Organism: Pedobacter yulinensis. Proteins placed by automatic annotation (unreviewed entries).

Other members. Genes: treZ (C7T94_09370, A0A2T3HK93)

Pathway: trehalose biosynthesis (glycan biosynthesis) in Pedobacter yulinensis.
